Ribosome 50S subunit in Barrientosiimonas endolithica NBRC 110608

Genome GCF_030296655.1 (Actinomycetota); 31 of 33 orthologous groups present.

- RplA, Ribosomal protein L1 (COG0081): QUE40_RS02865 (WP_142004330.1, 240 aa)
- RplB, Ribosomal protein L2 (COG0090): QUE40_RS03055 (WP_142004361.1, 278 aa)
- RplC, Ribosomal protein L3 (COG0087): QUE40_RS03040 (WP_142004358.1, 221 aa)
- RplD, Ribosomal protein L4 (COG0088): QUE40_RS03045 (WP_142004359.1, 234 aa)
- RplE, Ribosomal protein L5 (COG0094): QUE40_RS03100 (WP_289232292.1, 199 aa)
- RplF, Ribosomal protein L6P/L9E (COG0097): QUE40_RS03115 (WP_142004372.1, 179 aa)
- RplI, Ribosomal protein L9 (COG0359): QUE40_RS17120 (WP_289231741.1, 149 aa)
- RplK, Ribosomal protein L11 (COG0080): QUE40_RS02860 (WP_142004329.1, 142 aa)
- RplL, Ribosomal protein L7/L12 (COG0222): QUE40_RS02890 (WP_142004335.1, 129 aa)
- RplM, Ribosomal protein L13 (COG0102): QUE40_RS03265 (WP_142004396.1, 149 aa)
- RplN, Ribosomal protein L14 (COG0093): QUE40_RS03090 (WP_142004368.1, 122 aa)
- RplO, Ribosomal protein L15 (COG0200): QUE40_RS03135 (WP_289232294.1, 161 aa)
- RplP, Ribosomal protein L16/L10AE (COG0197): QUE40_RS03075 (WP_142004365.1, 139 aa)
- RplQ, Ribosomal protein L17 (COG0203): QUE40_RS03185 (WP_289232296.1, 263 aa)
- RplR, Ribosomal protein L18 (COG0256): QUE40_RS03120 (WP_289232293.1, 121 aa)
- RplS, Ribosomal protein L19 (COG0335): QUE40_RS11155 (WP_142005700.1, 120 aa)
- RplT, Ribosomal protein L20 (COG0292): QUE40_RS09635 (WP_142005454.1, 131 aa)
- RplU, Ribosomal protein L21 (COG0261): QUE40_RS10660 (WP_142007523.1, 103 aa)
- RplW, Ribosomal protein L23 (COG0089): QUE40_RS03050 (WP_142004360.1, 99 aa)
- RplX, Ribosomal protein L24 (COG0198): QUE40_RS03095 (WP_142004369.1, 123 aa)
- RplY, Ribosomal protein L25 (general stress protein Ctc) (COG1825): QUE40_RS13960 (WP_289231351.1, 234 aa)
- RpmA, Ribosomal protein L27 (COG0211): QUE40_RS10655 (WP_142005617.1, 93 aa)
- RpmB, Ribosomal protein L28 (COG0227): QUE40_RS11400 (WP_142005743.1, 64 aa)
- RpmC, Ribosomal protein L29 (COG0255): QUE40_RS03080 (WP_142004366.1, 91 aa)
- RpmD, Ribosomal protein L30/L7E (COG1841): QUE40_RS03130 (WP_142004375.1, 60 aa)
- RpmE, Ribosomal protein L31 (COG0254): QUE40_RS04295 (WP_142004556.1, 71 aa)
- RpmF, Ribosomal protein L32 (COG0333): QUE40_RS11350 (WP_142005736.1, 64 aa)
- RpmG, Ribosomal protein L33 (COG0267): QUE40_RS02795 (WP_142004319.1, 56 aa)
- RpmH, Ribosomal protein L34 (COG0230): QUE40_RS17295 (WP_142007149.1, 45 aa)
- RpmI, Ribosomal protein L35 (COG0291): QUE40_RS09640 (WP_142005455.1, 64 aa)
- RpmJ, Ribosomal protein L36 (COG0257): QUE40_RS03160 (WP_007928044.1, 37 aa)
Not found in this genome: RplJ (COG0244), RplV (COG0091)
